A KEGG organism pathway
Organism: Dermochelys coriacea (leatherback sea turtle) (Eukaryotes > Animals > Reptiles > Testudines)
Derived from the reference map by orthology, which does not show that the pathway is active here.

[Interactions and regulation (reference wiring, genes placed by orthology)]
* Key: -> activation, -| inhibition, => induced expression, =| repressed expression, --- binding, -+- dissociation, ..> indirect effect, -/- lost interaction, ... state change.
* 119841373 [CDH1] -> CTNNB1
* CTNNB1 is linked to CTNNA2/CTNNA3/CTNNA1 and ARHGAP10 (relation type not given)
* ARHGAP10 -> ACTG1 group (ACTG1, ACTL8, ACTBL2, ACTB, 119862086 [ACTB_G1], 119862090 [ACTB_G1])
* CBL/CBLC ubiquitinates MET
* MET phosphorylates GAB1
* GAB1 -> PIK3R2 group (PIK3R2, PIK3R1, PIK3CD, PIK3CA, PIK3CB, 119859766 [PIK3R1_2_3]); CRKL/CRK
* PIK3R2 group -> CDC42
* CDC42 -> WASL
* WASL -> ACTR2 group (ACTR2, ACTR3B, ACTR3, ARPC5L, ARPC5, ARPC4, ARPC3, ARPC1A, ARPC1B, ARPC2, 119859321 [ACTR2])
* ACTR2 group -> ACTG1 group
* CRKL/CRK -> DOCK1
* DOCK1 -> RAC1
* RAC1 -> WASF1/WASF2
* WASF1/WASF2 -> ACTR2 group
* SRC -> HCLS1/CTTN; PTK2
* HCLS1/CTTN -> DNM1/DNM3/DNM2
* PTK2 -> BCAR1
* BCAR1 phosphorylates PXN
* PXN -> ACTG1 group
* FN1 -> ITGA5/ITGB1
* ITGA5/ITGB1 -> ILK
* ILK phosphorylates PXN
* ARHGEF26 -> RHOG/119861360 [RHOG]
* RHOG/119861360 [RHOG] -> ELMO1/ELMO2/ELMO3
* ELMO1/ELMO2/ELMO3 -> DOCK1
* RHOA/119847012 [RHOA]/119857324 [RHOA] -> ACTG1 group
* VCL -> ACTG1 group

[Genes]
* PIK3CD (119845209): phosphatidylinositol 4,5-bisphosphate 3-kinase catalytic subunit delta isoform isoform X1 [K00922; EC 2.7.1.153]
* PIK3CA (119861084): phosphatidylinositol 4,5-bisphosphate 3-kinase catalytic subunit alpha isoform isoform X1 [K00922; EC 2.7.1.153]
* PIK3CB (119861295): phosphatidylinositol 4,5-bisphosphate 3-kinase catalytic subunit beta isoform isoform X1 [K00922; EC 2.7.1.153]
* DNM1 (119844217): dynamin-1 isoform X1 [K01528; EC 3.6.5.5]
* DNM3 (119860131): dynamin-3 isoform X1 [K01528; EC 3.6.5.5]
* CTNNB1 (119850499): catenin beta 1 [K02105]
* PIK3R2 (119848340): phosphatidylinositol 3-kinase regulatory subunit beta isoform X1 [K02649]
* PIK3R1 (119855572): phosphatidylinositol 3-kinase regulatory subunit alpha isoform X1 [K02649]
* 119859766: phosphoinositide-3-kinase regulatory subunit alpha/beta/delta [K02649]
* RAC1 (119862255): ras-related C3 botulinum toxin substrate 1 [K04392]
* CDC42 (119845005): cell division control protein 42 homolog isoform X1 [K04393]
* CRKL (119843596): LOW QUALITY PROTEIN: crk-like protein [K04438]
* CRK (119844496): adapter molecule crk isoform X1 [K04438]
* 119847012: transforming protein RhoA-like isoform X2 [K04513]
* 119857324: LOW QUALITY PROTEIN: rho-related GTP-binding protein RhoC-like [K04513]
* RHOA (119858635): transforming protein RhoA [K04513]
* CLTA (119855464): clathrin light chain A isoform X1 [K04644]
* CLTB (119860418): clathrin light chain B isoform X1 [K04645]
* 119843599: clathrin heavy chain 2 isoform X1 [K04646]
* CLTC (119844831): LOW QUALITY PROTEIN: clathrin heavy chain 1 [K04646]
* CBL (119846645): E3 ubiquitin-protein ligase CBL [K04707; EC 2.3.2.27]
* CBLC (119848059): LOW QUALITY PROTEIN: E3 ubiquitin-protein ligase CBL-C [K04707; EC 2.3.2.27]
* MET (119848506): hepatocyte growth factor receptor [K05099; EC 2.7.10.1]
* 119841373: B-cadherin isoform X3 [K05689]
* CTNNA2 (119854644): catenin alpha [K05691]
* CTNNA3 (119859334): catenin alpha [K05691]
* CTNNA1 (119859736): catenin alpha [K05691]
* ACTG1 (119842554): actin, cytoplasmic 2 [K05692]
* ACTL8 (119844994): actin-like protein 8 [K05692]
* ACTBL2 (119855657): LOW QUALITY PROTEIN: beta-actin-like protein 2 [K05692]
* ACTB (119862018): actin, cytoplasmic 1 [K05692]
* 119862086: actin, cytoplasmic type 5-like [K05692]
* 119862090: actin, cytoplasmic type 5 [K05692]
* VCL (119858346): vinculin [K05700]
* SRC (119841751): proto-oncogene tyrosine-protein kinase Src isoform X1 [K05704; EC 2.7.10.2]
* FN1 (119863178): fibronectin 1 [K05717]
* ITGB1 (119850759): integrin beta 1 [K05719]
* PTK2 (119850809): focal adhesion kinase 1 isoform X1 [K05725; EC 2.7.10.2]
* BCAR1 (119841327): breast cancer anti-estrogen resistance 1 [K05726]
* WASF2 (119845442): WAS protein family, member 2 [K05748]
* WASF1 (119853935): WAS protein family, member 1 [K05753]
* ARPC5L (119844028): actin-related protein 2/3 complex subunit 5-like protein [K05754]
* ARPC5 (119859989): actin-related protein 2/3 complex subunit 5 [K05754]
* ARPC4 (119858342): actin-related protein 2/3 complex subunit 4 [K05755]
* ARPC3 (119843622): actin-related protein 2/3 complex subunit 3 [K05756]
* ARPC1A (119862159): actin-related protein 2/3 complex subunit 1A [K05757]
* ARPC1B (119862952): actin-related protein 2/3 complex subunit 1B [K05757]
* ARPC2 (119863375): actin-related protein 2/3 complex subunit 2 isoform X2 [K05758]
* PXN (119843671): paxillin [K05760]
* HCLS1 (119849740): cortactin [K06106]
* CTTN (119857419): cortactin [K06106]
* ILK (119841389): LOW QUALITY PROTEIN: integrin-linked protein kinase [K06272; EC 2.7.11.1]
* CAV1 (119863848): caveolin-1 isoform X1 [K06278]
* SHC1 (119847945): SHC-transforming protein 1 [K06279]
* ITGA5 (119845903): integrin alpha-5 isoform X1 [K06484]
* RHOG (119849736): Ras homolog gene family, member G [K07863]
* 119861360: Ras homolog gene family, member G [K07863]
* GAB1 (119854338): GRB2-associated-binding protein 1 [K09593]
* ELMO1 (119851621): engulfment and cell motility protein 1 [K12366]
* CAV2 (119840925): caveolin-2 [K12958]
* CAV3 (119858928): caveolin-3 [K12959]
* DOCK1 (119858299): dedicator of cytokinesis protein 1 [K13708]
* MAD2L2 (119845002): mitotic spindle assembly checkpoint protein MAD2B [K13728]
* ARHGAP10 (119855029): Rho GTPase-activating protein 10 [K13736]
* SEPTIN1 (119856761): septin 1 [K13737]
* CD2AP (119853499): CD2-associated protein [K13738]
* ARHGEF26 (119861772): Rho guanine nucleotide exchange factor 26 [K13744]
* SEPTIN9 (119842833): septin 3/9/12 [K16938]
* SEPTIN3 (119848965): septin 3/9/12 [K16938]
* SEPTIN12 (119862714): septin 3/9/12 [K16938]
* SEPTIN11 (119855153): septin 6/8/11 [K16939]
* SEPTIN8 (119859760): septin 6/8/11 [K16939]
* SEPTIN6 (119861218): septin 6/8/11 [K16939]
* 119843484: septin 2 [K16942]
* SEPTIN2 (119861512): septin 2 [K16942]
* ACTR2 (119852822): actin-related protein 2 isoform X2 [K17260]
* 119859321: actin-related protein 2-B-like [K17260]
* SHC2 (119848306): SHC-transforming protein 2 [K17447]
* SHC3 (119856341): SHC-transforming protein 3 [K17448]
* SHC4 (119862189): SHC-transforming protein 4 [K17449]
* ACTR3B (119851836): LOW QUALITY PROTEIN: actin-related protein 3B [K18584]
* ACTR3 (119863471): actin-related protein 3 [K18584]
* ELMO2 (119841783): engulfment and cell motility protein 2 [K18985]
* ELMO3 (119841268): engulfment and cell motility protein 3 [K19241]
* DNM2 (119846110): dynamin-2 isoform X4 [K23484; EC 3.6.5.5]
* WASL (119859405): neural Wiskott-Aldrich syndrome protein [K23612]

Name of this pathway: Bacterial invasion of epithelial cells - Dermochelys coriacea (leatherback sea turtle)
KEGG pathway dcc05100
Class: Human Diseases > Infectious disease: bacterial

Many pathogenic bacteria can invade phagocytic and non-phagocytic cells and colonize them intracellularly, then become disseminated to other cells. Invasive bacteria induce their own uptake by non-phagocytic host cells (e.g. epithelial cells) using two mechanisms referred to as zipper model and trigger model. Listeria, Staphylococcus, Streptococcus, and Yersinia are examples of bacteria that enter using the zipper model. These bacteria express proteins on their surfaces that interact with cellular receptors, initiating signalling cascades that result in close apposition of the cellular membrane around the entering bacteria. Shigella and Salmonella are the examples of bacteria entering cells using the trigger model. These bacteria use type III secretion systems to inject protein effectors that interact with the actin cytoskeleton.
